# Lipoic acid metabolism - Oceanicaulis alexandrii
KEGG pathway oax00785
Organism: Oceanicaulis alexandrii (Prokaryotes > Bacteria > Alphaproteobacteria > Oceanicaulis)
Derived from the reference map by orthology, which does not show that the pathway is active here.
Only part of this genome's gene assignments is listed here.
Class: Metabolism > Metabolism of cofactors and vitamins

[Pyruvate oxidation, pyruvate => acetyl-CoA (module M00307, complete in this genome)]
Step 1: Pyruvate + Thiamin diphosphate => 2-(alpha-Hydroxyethyl)thiamine diphosphate. Pyruvate + Thiamin diphosphate <=> 2-(alpha-Hydroxyethyl)thiamine diphosphate + CO2 (R00014, EC 1.2.4.1). Catalysed by pyruvate dehydrogenase E1 component subunit alpha: pdhA (ABWI01_01075); pyruvate dehydrogenase E1 component subunit beta: ABWI01_01080.
Step 2: 2-(alpha-Hydroxyethyl)thiamine diphosphate + Enzyme N6-(lipoyl)lysine <=> [Dihydrolipoyllysine-residue acetyltransferase] S-acetyldihydrolipoyllysine + Thiamin diphosphate (R03270, EC 1.2.4.1). Catalysed by pyruvate dehydrogenase E1 component subunit alpha: pdhA; pyruvate dehydrogenase E1 component subunit beta: ABWI01_01080.
Step 3: [Dihydrolipoyllysine-residue acetyltransferase] S-acetyldihydrolipoyllysine => Acetyl-CoA + Enzyme N6-(dihydrolipoyl)lysine. Acetyl-CoA + Enzyme N6-(dihydrolipoyl)lysine <=> CoA + [Dihydrolipoyllysine-residue acetyltransferase] S-acetyldihydrolipoyllysine (R02569, EC 2.3.1.12). Catalysed by pyruvate dehydrogenase E2 component (dihydrolipoyllysine-residue acetyltransferase): ABWI01_01090.
  Alternative to steps 1-3: Pyruvate => Acetyl-CoA. Pyruvate + CoA + NAD+ <=> Acetyl-CoA + CO2 + NADH + H+ (R00209, EC 1.2.1.104). Catalysed by pyruvate dehydrogenase E1 component subunit alpha: pdhA; pyruvate dehydrogenase E1 component subunit beta: ABWI01_01080; dihydrolipoyl dehydrogenase: lpdA (ABWI01_01100), lpdA (ABWI01_09910), lpdA (ABWI01_12085); pyruvate dehydrogenase E2 component (dihydrolipoyllysine-residue acetyltransferase): ABWI01_01090.
Step 4: Enzyme N6-(dihydrolipoyl)lysine <=> Enzyme N6-(lipoyl)lysine. Enzyme N6-(dihydrolipoyl)lysine + NAD+ <=> Enzyme N6-(lipoyl)lysine + NADH + H+ (R07618, EC 1.8.1.4). Catalysed by dihydrolipoyl dehydrogenase: lpdA.

[Lipoic acid biosynthesis, plants and bacteria, octanoyl-ACP => dihydrolipoyl-E2/H (module M00881, complete in this genome)]
Step 1: Octanoyl-[acp] => [Lipoyl-carrier protein E2]-N6-octanoyl-L-lysine. Octanoyl-[acp] + Lipoyl-carrier protein E2 <=> [Lipoyl-carrier protein E2]-N6-octanoyl-L-lysine + Acyl-carrier protein (R12427, EC 2.3.1.181). Catalysed by lipoyl(octanoyl) transferase: lipB (ABWI01_02515).
Step 2: [Lipoyl-carrier protein E2]-N6-octanoyl-L-lysine => Enzyme N6-(dihydrolipoyl)lysine. [Lipoyl-carrier protein E2]-N6-octanoyl-L-lysine + [Fe-S] cluster scaffold protein carrying a [4Fe-4S]2+ cluster + 2 S-Adenosyl-L-methionine + 2 Reduced [2Fe-2S] ferredoxin + 8 H+ <=> Enzyme N6-(dihydrolipoyl)lysine + [Fe-S] cluster scaffold protein + 2 Hydrogen sulfide + 4 Fe2+ + 2 L-Methionine + 2 5'-Deoxyadenosine + 2 Oxidized [2Fe-2S] ferredoxin (R12423, EC 2.8.1.8). Catalysed by lipoyl synthase: lipA (ABWI01_01150).
Step 3: From the substrate of step 1: Octanoyl-[acp] => [Glycine cleavage system H]-N6-octanoyl-L-lysine. Octanoyl-[acp] + Glycine cleavage system H <=> [Glycine cleavage system H]-N6-octanoyl-L-lysine + Acyl-carrier protein (R12428, EC 2.3.1.181). Catalysed by lipoyl(octanoyl) transferase: lipB.
Step 4: [Glycine cleavage system H]-N6-octanoyl-L-lysine => Dihydrolipoylprotein. [Glycine cleavage system H]-N6-octanoyl-L-lysine + [Fe-S] cluster scaffold protein carrying a [4Fe-4S]2+ cluster + 2 S-Adenosyl-L-methionine + 2 Reduced [2Fe-2S] ferredoxin + 8 H+ <=> Dihydrolipoylprotein + [Fe-S] cluster scaffold protein + 2 Hydrogen sulfide + 4 Fe2+ + 2 L-Methionine + 2 5'-Deoxyadenosine + 2 Oxidized [2Fe-2S] ferredoxin (R12424, EC 2.8.1.8). Catalysed by lipoyl synthase: lipA.

[Glycine cleavage system (module M00621, complete in this genome)]
Step 1: Glycine + Lipoylprotein <=> [Protein]-S8-aminomethyldihydrolipoyllysine + CO2 (R03425, EC 1.4.4.2). Catalysed by glycine cleavage system P protein (glycine dehydrogenase) subunit 1: gcvPA (ABWI01_04755); glycine cleavage system P protein (glycine dehydrogenase) subunit 2: gcvPB (ABWI01_04750).
Step 2: [Protein]-S8-aminomethyldihydrolipoyllysine + Tetrahydrofolate <=> Dihydrolipoylprotein + 5,10-Methylenetetrahydrofolate + Ammonia (R04125, EC 2.1.2.10). Catalysed by glycine cleavage system T protein (aminomethyltransferase): gcvT (ABWI01_04765).
Step 3: Dihydrolipoylprotein <=> Lipoylprotein. Dihydrolipoylprotein + NAD+ <=> Lipoylprotein + NADH + H+ (R03815, EC 1.8.1.4). Catalysed by dihydrolipoyl dehydrogenase: lpdA.
Step 4: From the substrate of step 2: Glycine + Tetrahydrofolate => Ammonia + 5,10-Methylenetetrahydrofolate. Glycine + Tetrahydrofolate + NAD+ <=> 5,10-Methylenetetrahydrofolate + Ammonia + CO2 + NADH + H+ (R01221, EC 1.4.1.27). Catalysed by glycine cleavage system P protein (glycine dehydrogenase) subunit 1: gcvPA; glycine cleavage system P protein (glycine dehydrogenase) subunit 2: gcvPB; dihydrolipoyl dehydrogenase: lpdA; glycine cleavage system T protein (aminomethyltransferase): gcvT; glycine cleavage system H protein: gcvH (ABWI01_04760).

[Further reactions]
  Links Enzyme N6-(dihydrolipoyl)lysine + 2-Methylpropanoyl-CoA and [Dihydrolipoyllysine-residue (2-methylpropanoyl)transferase] S-(2-methylpropanoyl)dihydrolipoyllysine. 2-Methylpropanoyl-CoA + Enzyme N6-(dihydrolipoyl)lysine <=> CoA + [Dihydrolipoyllysine-residue (2-methylpropanoyl)transferase] S-(2-methylpropanoyl)dihydrolipoyllysine (R02662, EC 2.3.1.168). Catalysed by 2-oxoisovalerate dehydrogenase E2 component (dihydrolipoyl transacylase): ABWI01_12060.
  Links Enzyme N6-(dihydrolipoyl)lysine + (S)-2-Methylbutanoyl-CoA and [Dihydrolipoyllysine-residue (2-methylpropanoyl)transferase] S-(2-methylbutanoyl)dihydrolipoyllysine. (S)-2-Methylbutanoyl-CoA + Enzyme N6-(dihydrolipoyl)lysine <=> CoA + [Dihydrolipoyllysine-residue (2-methylpropanoyl)transferase] S-(2-methylbutanoyl)dihydrolipoyllysine (R03174, EC 2.3.1.168). Catalysed by 2-oxoisovalerate dehydrogenase E2 component (dihydrolipoyl transacylase): ABWI01_12060.
  Links Enzyme N6-(dihydrolipoyl)lysine + 3-Methylbutanoyl-CoA and [Dihydrolipoyllysine-residue (2-methylpropanoyl)transferase] S-(3-methylbutanoyl)dihydrolipoyllysine. 3-Methylbutanoyl-CoA + Enzyme N6-(dihydrolipoyl)lysine <=> CoA + [Dihydrolipoyllysine-residue (2-methylpropanoyl)transferase] S-(3-methylbutanoyl)dihydrolipoyllysine (R04097, EC 2.3.1.168). Catalysed by 2-oxoisovalerate dehydrogenase E2 component (dihydrolipoyl transacylase): ABWI01_12060.
  2-Oxoglutarate + Thiamin diphosphate => 3-Carboxy-1-hydroxypropyl-ThPP. 2-Oxoglutarate + Thiamin diphosphate <=> 3-Carboxy-1-hydroxypropyl-ThPP + CO2 (R00621, EC 1.2.4.2). Catalysed by 2-oxoglutarate dehydrogenase E1 component: ABWI01_09895.
  3-Carboxy-1-hydroxypropyl-ThPP + Enzyme N6-(lipoyl)lysine <=> [Dihydrolipoyllysine-residue succinyltransferase] S-succinyldihydrolipoyllysine + Thiamin diphosphate (R03316, EC 1.2.4.2). Catalysed by 2-oxoglutarate dehydrogenase E1 component: ABWI01_09895.
  Links Thiamin diphosphate + 3-Methyl-2-oxobutanoic acid and 2-Methyl-1-hydroxypropyl-ThPP. 3-Methyl-2-oxobutanoic acid + Thiamin diphosphate <=> 2-Methyl-1-hydroxypropyl-ThPP + CO2 (R07599, EC 1.2.4.4). Catalysed by 2-oxoisovalerate dehydrogenase E1 component subunit alpha: ABWI01_12050; 2-oxoisovalerate dehydrogenase E1 component subunit beta: ABWI01_12055.
  Links 2-Methyl-1-hydroxypropyl-ThPP + Enzyme N6-(lipoyl)lysine and Thiamin diphosphate + [Dihydrolipoyllysine-residue (2-methylpropanoyl)transferase] S-(2-methylpropanoyl)dihydrolipoyllysine. 2-Methyl-1-hydroxypropyl-ThPP + Enzyme N6-(lipoyl)lysine <=> [Dihydrolipoyllysine-residue (2-methylpropanoyl)transferase] S-(2-methylpropanoyl)dihydrolipoyllysine + Thiamin diphosphate (R07600, EC 1.2.4.4). Catalysed by 2-oxoisovalerate dehydrogenase E1 component subunit alpha: ABWI01_12050; 2-oxoisovalerate dehydrogenase E1 component subunit beta: ABWI01_12055.
  Links Thiamin diphosphate + 4-Methyl-2-oxopentanoate and 3-Methyl-1-hydroxybutyl-ThPP. 4-Methyl-2-oxopentanoate + Thiamin diphosphate <=> 3-Methyl-1-hydroxybutyl-ThPP + CO2 (R07601, EC 1.2.4.4). Catalysed by 2-oxoisovalerate dehydrogenase E1 component subunit alpha: ABWI01_12050; 2-oxoisovalerate dehydrogenase E1 component subunit beta: ABWI01_12055.
  Links 3-Methyl-1-hydroxybutyl-ThPP + Enzyme N6-(lipoyl)lysine and Thiamin diphosphate + [Dihydrolipoyllysine-residue (2-methylpropanoyl)transferase] S-(3-methylbutanoyl)dihydrolipoyllysine. 3-Methyl-1-hydroxybutyl-ThPP + Enzyme N6-(lipoyl)lysine <=> [Dihydrolipoyllysine-residue (2-methylpropanoyl)transferase] S-(3-methylbutanoyl)dihydrolipoyllysine + Thiamin diphosphate (R07602, EC 1.2.4.4). Catalysed by 2-oxoisovalerate dehydrogenase E1 component subunit alpha: ABWI01_12050; 2-oxoisovalerate dehydrogenase E1 component subunit beta: ABWI01_12055.
  Links Thiamin diphosphate + (S)-3-Methyl-2-oxopentanoic acid and 2-Methyl-1-hydroxybutyl-ThPP. (S)-3-Methyl-2-oxopentanoic acid + Thiamin diphosphate <=> 2-Methyl-1-hydroxybutyl-ThPP + CO2 (R07603, EC 1.2.4.4). Catalysed by 2-oxoisovalerate dehydrogenase E1 component subunit alpha: ABWI01_12050; 2-oxoisovalerate dehydrogenase E1 component subunit beta: ABWI01_12055.
  Links 2-Methyl-1-hydroxybutyl-ThPP + Enzyme N6-(lipoyl)lysine and Thiamin diphosphate + [Dihydrolipoyllysine-residue (2-methylpropanoyl)transferase] S-(2-methylbutanoyl)dihydrolipoyllysine. 2-Methyl-1-hydroxybutyl-ThPP + Enzyme N6-(lipoyl)lysine <=> [Dihydrolipoyllysine-residue (2-methylpropanoyl)transferase] S-(2-methylbutanoyl)dihydrolipoyllysine + Thiamin diphosphate (R07604, EC 1.2.4.4). Catalysed by 2-oxoisovalerate dehydrogenase E1 component subunit alpha: ABWI01_12050; 2-oxoisovalerate dehydrogenase E1 component subunit beta: ABWI01_12055.
  [Dihydrolipoyllysine-residue succinyltransferase] S-glutaryldihydrolipoyllysine => Enzyme N6-(dihydrolipoyl)lysine + Glutaryl-CoA. Glutaryl-CoA + Enzyme N6-(dihydrolipoyl)lysine <=> CoA + [Dihydrolipoyllysine-residue succinyltransferase] S-glutaryldihydrolipoyllysine (R02571, EC 2.3.1.61). Catalysed by 2-oxoglutarate dehydrogenase E2 component (dihydrolipoamide succinyltransferase): odhB (ABWI01_09900).
  [Dihydrolipoyllysine-residue succinyltransferase] S-succinyldihydrolipoyllysine => Succinyl-CoA + Enzyme N6-(dihydrolipoyl)lysine. Succinyl-CoA + Enzyme N6-(dihydrolipoyl)lysine <=> CoA + [Dihydrolipoyllysine-residue succinyltransferase] S-succinyldihydrolipoyllysine (R02570, EC 2.3.1.61). Catalysed by 2-oxoglutarate dehydrogenase E2 component (dihydrolipoamide succinyltransferase): odhB.

[Modules complete in this genome]
  Glycine cleavage system (M00621)
  Pyruvate oxidation, pyruvate => acetyl-CoA (M00307)
  Lipoic acid biosynthesis, plants and bacteria, octanoyl-ACP => dihydrolipoyl-E2/H (M00881)
